# Lysine biosynthesis - Streptococcus pseudoporcinus
KEGG pathway spsu00300
Organism: Streptococcus pseudoporcinus (Prokaryotes > Bacteria > Bacilli > Streptococcus)
The steps and any description are KEGG's general ones. This genome's genes are matched to them by orthology.
Class: Metabolism > Amino acid metabolism

Reactions
  L-Aspartate => 4-Phospho-L-aspartate. ATP + L-Aspartate <=> ADP + 4-Phospho-L-aspartate (R00480, EC 2.7.2.4). Catalysed by aspartate kinase: thrA (NCTC13786_00853).
  4-Phospho-L-aspartate => L-Aspartate 4-semialdehyde. L-Aspartate 4-semialdehyde + Orthophosphate + NADP+ <=> 4-Phospho-L-aspartate + NADPH + H+ (R02291, EC 1.2.1.11). Catalysed by aspartate-semialdehyde dehydrogenase: asd (NCTC13786_00245).
  N-Acetyl-L-2-amino-6-oxopimelate => N6-Acetyl-LL-2,6-diaminoheptanedioate. N6-Acetyl-LL-2,6-diaminoheptanedioate + 2-Oxoglutarate <=> N-Acetyl-L-2-amino-6-oxopimelate + L-Glutamate (R04467, EC 2.6.1.-). Catalysed by aminotransferase: patA (NCTC13786_01153).
  N-Succinyl-LL-2,6-diaminoheptanedioate => LL-2,6-Diaminoheptanedioate. N-Succinyl-LL-2,6-diaminoheptanedioate + H2O <=> Succinate + LL-2,6-Diaminoheptanedioate (R02734, EC 3.5.1.18). Catalysed by succinyl-diaminopimelate desuccinylase: dapE_1 (NCTC13786_01084), dapE_2 (NCTC13786_01672).
  UDP-N-acetylmuramoyl-L-alanyl-gamma-D-glutamyl-meso-2,6-diaminopimelate => UDP-N-acetylmuramoyl-L-alanyl-D-glutamyl-6-carboxy-L-lysyl-D-alanyl-D-alanine. ATP + UDP-N-acetylmuramoyl-L-alanyl-gamma-D-glutamyl-meso-2,6-diaminopimelate + D-Alanyl-D-alanine <=> ADP + Orthophosphate + UDP-N-acetylmuramoyl-L-alanyl-D-glutamyl-6-carboxy-L-lysyl-D-alanyl-D-alanine (R04617, EC 6.3.2.10). Catalysed by UDP-N-acetylmuramoyl-tripeptide--D-alanyl-D-alanine ligase: murF (NCTC13786_00671).
  L-Homoserine <=> L-Aspartate 4-semialdehyde. L-Homoserine + NAD+ <=> L-Aspartate 4-semialdehyde + NADH + H+ (R01773, EC 1.1.1.3). Catalysed by homoserine dehydrogenase: hom (NCTC13786_00145).
  L-Homoserine <=> L-Aspartate 4-semialdehyde. L-Homoserine + NADP+ <=> L-Aspartate 4-semialdehyde + NADPH + H+ (R01775, EC 1.1.1.3). Catalysed by homoserine dehydrogenase: hom.
